Riboflavin/FAD biosynthesis in Crinalium epipsammum PCC 9333

Genome GCF_000317495.1 (Cyanobacteriota); 8 of 12 orthologous groups present.

- ribA, GTP cyclohydrolase II (COG0807; EC 3.5.4.25): CRI9333_RS10005 (WP_015203050.1, 562 aa)
  GTP + 4 H2O = 2,5-diamino-6-hydroxy-4-(5-phosphoribosylamino)-pyrimidine + formate + 2 phosphate + 3 H(+)
- ArfB, 2-amino-5-formylamino-6-ribosylaminopyrimidin-4-one 5'-monophosphate deformylase (COG1402; EC 3.5.1.102): CRI9333_RS19485 (WP_015204884.1, 248 aa)
  2-amino-5-formylamino-6-(5-phospho-D-ribosylamino)pyrimidin-4(3H)-one + H2O = 2,5-diamino-6-(1-D-ribosylamino)pyrimidin-4(3H)-one 5'-phosphate + formate + H(+)
- RibD1, Diaminohydroxyphosphoribosylaminopyrimidine deaminase (COG0117; EC 3.5.4.26): CRI9333_RS16190 (WP_015204248.1, 384 aa)
  2,5-diamino-6-hydroxy-4-(5-phosphoribosylamino)-pyrimidine + H2O + H(+) = 5-amino-6-(5-phospho-D-ribosylamino)uracil + NH4(+)
- RibD2, 5-amino-6-(5-phosphoribosylamino)uracil reductase (COG1985; EC 1.1.1.193): CRI9333_RS04445 (WP_015201964.1, 232 aa), CRI9333_RS16190 (WP_015204248.1, 384 aa)
  5-amino-6-(5-phospho-D-ribitylamino)uracil + NADP(+) = 5-amino-6-(5-phospho-D-ribosylamino)uracil + NADPH + H(+)
- RibB, 3,4-dihydroxy-2-butanone 4-phosphate synthase (COG0108; EC 4.1.99.12): CRI9333_RS10005 (WP_015203050.1, 562 aa)
  D-ribulose 5-phosphate = (2S)-2-hydroxy-3-oxobutyl phosphate + formate + H(+)
- RibE, 6,7-dimethyl-8-ribityllumazine synthase (COG0054; EC 2.5.1.78): CRI9333_RS08980 (WP_015202847.1, 197 aa)
  (2S)-2-hydroxy-3-oxobutyl phosphate + 5-amino-6-(D-ribitylamino)uracil = 6,7-dimethyl-8-(1-D-ribityl)lumazine + phosphate + 2 H2O + H(+)
- RibC, Riboflavin synthase (COG0307; EC 2.5.1.9): CRI9333_RS04355 (WP_015201946.1, 234 aa)
  2 6,7-dimethyl-8-(1-D-ribityl)lumazine + H(+) = 5-amino-6-(D-ribitylamino)uracil + riboflavin
- RibF1, FAD synthase (COG0196; EC 2.7.7.2): CRI9333_RS12550 (WP_015203543.1, 348 aa)
  FMN + ATP + H(+) = FAD + diphosphate
Not found in this genome: gch3 (COG2429), RibCA (COG1731), RifK (COG1339), RibL (COG0615)
